# Cellular respiration > oxidative phosphorylation > NADH dehydrogenase complex > assembly

Organism: Solanum lycopersicum
Source: MapMan bin assignment (PLAZA 5.0)

Cellular respiration > oxidative phosphorylation > NADH dehydrogenase complex > assembly > assembly factor (CIAF1) (2):
LOC101247214, LOC101268635

Identifier: 2.4.1.5
Parent bin: Cellular respiration > oxidative phosphorylation > NADH dehydrogenase complex
Child terms with annotated genes: Cellular respiration > oxidative phosphorylation > NADH dehydrogenase complex > assembly > assembly factor (CIAF1) (2)
